A KEGG organism pathway
Organism: Macrococcus psychrotolerans (Prokaryotes > Bacteria > Bacilli > Macrococcus)
Derived from the reference map by orthology, which does not show that the pathway is active here.
Only part of this genome's gene assignments is listed here.

Reactions
* Formamide => Ammonia. Formamide + H2O <=> Formate + Ammonia (R00524, EC 3.5.1.49). Catalysed by formamidase: QA539_07865.
* L-Asparagine => L-Aspartate. L-Asparagine + H2O <=> L-Aspartate + Ammonia (R00485, EC 3.5.1.1). Catalysed by L-asparaginase: QA539_05840.
* Glycine <=> L-Serine. 5,10-Methylenetetrahydrofolate + Glycine + H2O <=> Tetrahydrofolate + L-Serine (R00945, EC 2.1.2.1). Catalysed by glycine hydroxymethyltransferase: glyA (QA539_09505).

The pathway described above: Cyanoamino acid metabolism - Macrococcus psychrotolerans
KEGG pathway mpsh00460
Class: Metabolism > Metabolism of other amino acids
